Purine biosynthesis in Methanocaldococcus jannaschii DSM 2661

Genome GCF_000091665.1 (Euryarchaeota); 17 of 20 orthologous groups present.

- PurF, Glutamine phosphoribosylpyrophosphate amidotransferase (COG0034; EC 2.4.2.14): MJ_RS01065 (WP_010869699.1, 471 aa)
- PurD, Phosphoribosylamine-glycine ligase (COG0151; EC 6.3.4.13): MJ_RS05050 (WP_010870451.1, 444 aa)
- PurT, Formate-dependent phosphoribosylglycinamide formyltransferase (COG0027; EC 2.1.2.-): MJ_RS07945 (WP_064496844.1, 389 aa)
- PurL1, Phosphoribosylformylglycinamidine (FGAM) synthase, synthetase domain (COG0046; EC 6.3.5.3): MJ_RS06765 (WP_010870777.1, 733 aa)
- PurL2, Phosphoribosylformylglycinamidine (FGAM) synthase, glutamine amidotransferase domain (COG0047; EC 6.3.5.3): MJ_RS08770 (WP_010871172.1, 230 aa)
- PurS, Phosphoribosylformylglycinamidine (FGAM) synthase, PurS subunit (COG1828; EC 6.3.5.3): MJ_RS08490 (WP_010871117.1, 83 aa)
- PurM, Phosphoribosylaminoimidazole (AIR) synthetase (COG0150; EC 6.3.3.1): MJ_RS01060 (WP_010869698.1, 350 aa)
- PurE, Phosphoribosylcarboxyaminoimidazole (NCAIR) mutase (COG0041; EC 5.4.99.18): MJ_RS03260 (WP_010870121.1, 157 aa)
- PurC, Phosphoribosylaminoimidazole-succinocarboxamide (SAICAR) synthase (COG0152; EC 6.3.2.6): MJ_RS08485 (WP_010871116.1, 242 aa)
- PurB, Adenylosuccinate lyase (COG0015; EC 4.3.2.2): MJ_RS04975 (WP_064496668.1, 450 aa)
- PurH, Phosphoribosylaminoimidazolecarboxamide formyltransferase (AICAR transformylase) (COG0138; EC 2.1.2.3): MJ_RS07390 (WP_010870898.1, 618 aa)
- PurP, Phosphoribosylaminoimidazolecarboxamide-formate ligase (FAICAR synthetase) (COG1759; EC 6.3.4.23): MJ_RS00705 (WP_010869629.1, 361 aa)
- PurO, Archaeal IMP cyclohydrolase (COG3363; EC 3.5.4.10): MJ_RS03315 (WP_064496562.1, 202 aa)
- PurA, Adenylosuccinate synthase (COG0104; EC 6.3.4.4): MJ_RS02960 (WP_064496543.1, 339 aa)
- GuaB, IMP dehydrogenase/GMP reductase (COG0516; EC 1.1.1.205): MJ_RS08605 (WP_010871141.1, 496 aa)
- GuaA1, GMP synthase, glutamine amidotransferase domain (COG0518; EC 6.3.5.2): MJ_RS08405 (WP_010871100.1, 188 aa)
- GuaA2, GMP synthase, PP-ATPase domain/subunit (COG0519; EC 6.3.5.2): MJ_RS06040 (WP_010870642.1, 310 aa)
Not found in this genome: PurN (COG0299), PurU (COG0788), PurK (COG0026)
